A KEGG organism pathway
Organism: Niabella yanshanensis (Prokaryotes > Bacteria > Bacteroidota > Niabella)
The steps and any description are KEGG's general ones. This genome's genes are matched to them by orthology.

[Reactions]
di-trans,poly-cis-Undecaprenyl diphosphate => di-trans,poly-cis-Undecaprenyl phosphate. di-trans,poly-cis-Undecaprenyl diphosphate + H2O <=> di-trans,poly-cis-Undecaprenyl phosphate + Orthophosphate (R05627, EC 3.6.1.27). Catalysed by undecaprenyl-diphosphatase: U0035_11820.

Name of this pathway: Teichoic acid biosynthesis - Niabella yanshanensis
KEGG pathway nyn00552
Class: Metabolism > Glycan biosynthesis and metabolism
